Fatty Acid Oxidation (Hexanoate) (SMP0532581, PW561736)

Organism: Methylococcus capsulatus
Category: Metabolite Pathway / Metabolic
Propagated by homology from SMP0001035

Summary
Fatty acid oxidation is also known as beta-oxidation. Fatty acids are an important energy source because they are anhydrous and can be reduced. Fatty acids are good sources of energy as they yield more energy than carbohydrates. The fatty acid oxidation pathway degrades fatty acids into acetyl-CoA under anaerobic and aerobic conditions. Enzymes of this pathway can process short and long chain fatty acids. The first step in the pathway is the conversion of acyl-CoA to enoyl-CoA. The pathway continues in a cycle, each turn removing two carbon atoms from the input acyl-CoA to produce acetyl-CoA. Each turn also produces NADH.

Reactions among these elements
1. Hexanoyl-CoA + Hydrogen Ion + an oxidized electron-transfer flavoprotein  => Reduced electron-transfer flavoprotein + (2E)-Hexenoyl-CoA

Proteins
Histidine kinase; 3-oxoacyl-[acyl-carrier-protein] synthase I; Phosphoribosylformylglycinamidine cyclo-ligase; Phosphoribosylaminoimidazole-succinocarboxamide synthase

Genes in the diagram
MCNOR_3041, MCNOR_0383, purM, purC

Compounds and other labels in the diagram
(2E)-Hexenoyl-CoA; 3-Hydroxyhexanoyl-CoA; 3-Oxohexanoyl-CoA; Acetyl-CoA; Adenosine monophosphate; Adenosine triphosphate; an oxidized electron-transfer flavoprotein ; Butyryl-CoA; Caproic acid; Coenzyme A; Fatty acid; Hexanoyl-CoA; Hydrogen Ion; NAD; NADH; Reduced electron-transfer flavoprotein; Water